Tetrahydrofolate interconversion in Thamnocephalis sphaerospora

Class: One-carbon metabolism. Proteins placed by automatic annotation (unreviewed entries).

Member: formate--tetrahydrofolate ligase (EC 6.3.4.3). Genes: THASP1DRAFT_33233 (A0A4P9XH05)
  (6S)-5,6,7,8-tetrahydrofolate + formate + ATP = (6R)-10-formyltetrahydrofolate + ADP + phosphate [RHEA:20221]
Other members. Genes: THASP1DRAFT_28785 (A0A4P9XV04)
